One subsystem of AGORA2 Parabacteroides merdae ERR2230111, a genome-scale metabolic model of Parabacteroides merdae ERR2230111, version 2.01: 13 reactions and 8 genes.
Reactions are grouped by the subsystem they have in other AGORA2 strains.

- D-Erythrose 4-phosphate + H2O + NAD+ <=> 4-Phospho-D-erythronate + 2 H+ + NADH in the cytoplasm. Erythrose 4-phosphate dehydrogenase (EC 1.2.1.72), encoded by ERR2230111.contigs.RAST.CDS.2297. MetaNetX MNXR1822.
- 4-Phospho-D-erythronate + NAD+ <=> H+ + NADH + 2-Oxo-3-hydroxy-4-phosphobutanoate in the cytoplasm. Erythronate 4-phosphate (4per) dehydrogenase (EC 1.1.1.290), encoded by ERR2230111.contigs.RAST.CDS.1473. MetaNetX MNXR4160.
- L-glutamate + 2-Oxo-3-hydroxy-4-phosphobutanoate <=> 2-Oxoglutarate + O-Phospho-4-hydroxy-L-threonine in the cytoplasm. O-Phospho-4-hydroxy-L-threonine:2-oxoglutarate aminotransferase (EC 2.6.1.52), encoded by ERR2230111.contigs.RAST.CDS.384. MetaNetX MNXR32039.
- H2O + O-Phospho-4-hydroxy-L-threonine => 4-Hydroxy-L-threonine + phosphate in the cytoplasm. 4-Hydroxy-L-threonine synthase (EC 4.2.3.1), encoded by ERR2230111.contigs.RAST.CDS.900. MetaNetX MNXR239.
- NAD+ + O-Phospho-4-hydroxy-L-threonine <=> 2-Amino-3-oxo-4-phosphonooxybutyrate + H+ + NADH in the cytoplasm. NAD-dependent threonine 4-phosphate dehydrogenase (EC 1.1.1.262), encoded by ERR2230111.contigs.RAST.CDS.2060. MetaNetX MNXR85368.
- 3-Amino-2-oxopropyl phosphate + 1-deoxy-D-xylulose 5-phosphate => 2 H2O + H+ + Pyridoxine 5-phosphate + phosphate in the cytoplasm. pyridoxine 5-phosphate synthase (EC 2.6.99.2), encoded by ERR2230111.contigs.RAST.CDS.935. MetaNetX MNXR8716.
- O2 + Pyridoxine 5-phosphate => Hydrogen peroxide + Pyridoxal 5-phosphate in the cytoplasm. Pyridoxine 5-Phosphate Oxidase (EC 1.4.3.5), encoded by ERR2230111.contigs.RAST.CDS.2013. MetaNetX MNXR4138.
- NAD+ + Pyridoxine 5-phosphate => H+ + NADH + Pyridoxal 5-phosphate in the cytoplasm. pyridoxine 5-phosphate oxidase (anaerboic (EC 1.4.3.5), no gene assigned.
- Glyceraldehyde 3-phosphate + L-glutamine + D-ribulose 5-phosphate(2-) => L-glutamate + 3 H2O + H+ + phosphate + Pyridoxal 5-phosphate in the cytoplasm. Pyridoxine biosynthesis glutamine amidotransferase (EC 2.4.2.-), no gene assigned. MetaNetX MNXR79873.
- ATP + Pyridoxamine => ADP + H+ + Pyridoxamine 5-phosphate in the cytoplasm. Pyridoxamine Kinase (EC 2.7.1.35), encoded by ERR2230111.contigs.RAST.CDS.192. Rhea 25107; KEGG R02493; MetaNetX MNXR103357.
- H2O + O2 + Pyridoxamine 5-phosphate => Hydrogen peroxide + Ammonium + Pyridoxal 5-phosphate in the cytoplasm. Pyridoxamine 5-Phosphate Oxidase (EC 1.4.3.5), encoded by ERR2230111.contigs.RAST.CDS.2013. MetaNetX MNXR84084.
- ATP + Pyridoxal => ADP + H+ + Pyridoxal 5-phosphate in the cytoplasm. Pyridoxal Kinase (EC 2.7.1.35), encoded by ERR2230111.contigs.RAST.CDS.192. Rhea 10227; KEGG R00174; MetaNetX MNXR103361.
- ATP + Pyridoxine => ADP + H+ + Pyridoxine 5-phosphate in the cytoplasm. Pyridoxine Kinase (EC 2.7.1.35), encoded by ERR2230111.contigs.RAST.CDS.192. Rhea 25111; KEGG R01909; MetaNetX MNXR103362.

Genes: ERR2230111.contigs.RAST.CDS.900, ERR2230111.contigs.RAST.CDS.2297, ERR2230111.contigs.RAST.CDS.384, ERR2230111.contigs.RAST.CDS.2013, ERR2230111.contigs.RAST.CDS.935, ERR2230111.contigs.RAST.CDS.1473, ERR2230111.contigs.RAST.CDS.2060, ERR2230111.contigs.RAST.CDS.192

Subsystem: Vitamin B6 metabolism